One subsystem of AGORA2 Klebsiella pneumoniae CHS222, a genome-scale metabolic model of Klebsiella pneumoniae CHS222, version 2.01: 127 reactions and 13 genes.
Reactions are grouped by the subsystem they have in other AGORA2 strains.

1. 10-methyl-trans-undec-2-enoyl-ACPNAD+ oxidoreductase (A-specific), EC 1.3.1.9
   10-methyl-trans-undec-2-enoyl-ACP + H+ + NADH -> 10-methyl-undecanoyl-ACP + NAD+  (cytoplasm)
   Genes: Klebsiella_pneumoniae_CHS222__.RAST.CDS.4908

2. 10-methyl-undecanoyl-ACPmalonyl-[acyl-carrier-protein] C-acyltransferase (decarboxylating), EC 2.3.1.41
   10-methyl-undecanoyl-ACP + H+ + Malonyl-[acyl-carrier protein] -> 12-methyl-3-oxo-tridecanoyl-ACP + acyl carrier protein + CO2  (cytoplasm)
   Genes: Klebsiella_pneumoniae_CHS222__.RAST.CDS.4693 and Klebsiella_pneumoniae_CHS222__.RAST.CDS.4697

3. 12-methyl-3-oxo-tridecanoyl-ACPNADP+ oxidoreductase, EC 1.1.1.100
   12-methyl-3-oxo-tridecanoyl-ACP + H+ + NADPH <-> 12-methyl-3-hydroxy-tridecanoyl-ACP + NADP+  (cytoplasm)
   Genes: Klebsiella_pneumoniae_CHS222__.RAST.CDS.3716 or Klebsiella_pneumoniae_CHS222__.RAST.CDS.4695 or Klebsiella_pneumoniae_CHS222__.RAST.CDS.5379 or Klebsiella_pneumoniae_CHS222__.RAST.CDS.4157 or Klebsiella_pneumoniae_CHS222__.RAST.CDS.4383

4. Fatty-acyl-ACP synthase (n-C14:0ACP), reversed
   acyl carrier protein + CO2 + H2O + Myristoyl-ACP (n-C14:0ACP) + 2 NADP+ -> Dodecanoyl-ACP (n-C12:0ACP) + 3 H+ + Malonyl-[acyl-carrier protein] + 2 NADPH  (cytoplasm)

5. 3-oxoacyl-[acyl-carrier-protein] synthase (n-C14:0), EC 2.3.1.41
   Dodecanoyl-ACP (n-C12:0ACP) + H+ + Malonyl-[acyl-carrier protein] -> 3-Oxotetradecanoyl-[acyl-carrier protein] + acyl carrier protein + CO2  (cytoplasm)
   Genes: (Klebsiella_pneumoniae_CHS222__.RAST.CDS.4697 and Klebsiella_pneumoniae_CHS222__.RAST.CDS.4693) or Klebsiella_pneumoniae_CHS222__.RAST.CDS.1139

6. 3-oxoacyl-[acyl-carrier-protein] reductase (n-C14:0), EC 1.1.1.100
   3-Oxotetradecanoyl-[acyl-carrier protein] + H+ + NADPH <-> (R)-3-Hydroxytetradecanoyl-[acyl-carrier protein] + NADP+  (cytoplasm)
   Genes: Klebsiella_pneumoniae_CHS222__.RAST.CDS.4157 or Klebsiella_pneumoniae_CHS222__.RAST.CDS.4383 or Klebsiella_pneumoniae_CHS222__.RAST.CDS.4695 or Klebsiella_pneumoniae_CHS222__.RAST.CDS.3716 or Klebsiella_pneumoniae_CHS222__.RAST.CDS.5379

7. 3-hydroxyacyl-[acyl-carrier-protein] dehydratase (n-C14:0), EC 4.2.1.59
   (R)-3-Hydroxytetradecanoyl-[acyl-carrier protein] -> H2O + trans-Tetradec-2-enoyl-[acyl-carrier protein]  (cytoplasm)

8. enoyl-[acyl-carrier-protein] reductase (NADH) (n-C14:0), EC 1.3.1.9
   H+ + NADH + trans-Tetradec-2-enoyl-[acyl-carrier protein] -> Myristoyl-ACP (n-C14:0ACP) + NAD+  (cytoplasm)
   Genes: Klebsiella_pneumoniae_CHS222__.RAST.CDS.4908

9. 3-oxoacyl-[acyl-carrier-protein] synthase (n-C16:0), EC 2.3.1.41
   H+ + Malonyl-[acyl-carrier protein] + Myristoyl-ACP (n-C14:0ACP) -> 3-Oxohexadecanoyl-[acyl-carrier protein] + acyl carrier protein + CO2  (cytoplasm)
   Genes: (Klebsiella_pneumoniae_CHS222__.RAST.CDS.4697 and Klebsiella_pneumoniae_CHS222__.RAST.CDS.4693) or Klebsiella_pneumoniae_CHS222__.RAST.CDS.1139

10. 3-oxoacyl-[acyl-carrier-protein] reductase (n-C16:0), EC 1.1.1.100
   3-Oxohexadecanoyl-[acyl-carrier protein] + H+ + NADPH <-> R-3-hydroxypalmitoyl-[acyl-carrier protein] + NADP+  (cytoplasm)
   Genes: Klebsiella_pneumoniae_CHS222__.RAST.CDS.4695 or Klebsiella_pneumoniae_CHS222__.RAST.CDS.3716 or Klebsiella_pneumoniae_CHS222__.RAST.CDS.5379 or Klebsiella_pneumoniae_CHS222__.RAST.CDS.4157 or Klebsiella_pneumoniae_CHS222__.RAST.CDS.4383

11. 3-hydroxyacyl-[acyl-carrier-protein] dehydratase (n-C16:0), EC 4.2.1.59
   R-3-hydroxypalmitoyl-[acyl-carrier protein] -> H2O + trans-Hexadec-2-enoyl-[acyl-carrier protein]  (cytoplasm)

12. enoyl-[acyl-carrier-protein] reductase (NADH) (n-C16:0), EC 1.3.1.9
   H+ + NADH + trans-Hexadec-2-enoyl-[acyl-carrier protein] -> NAD+ + Palmitoyl-ACP (n-C16:0ACP)  (cytoplasm)
   Genes: Klebsiella_pneumoniae_CHS222__.RAST.CDS.4908

13. 3-oxoacyl-[acyl-carrier-protein] synthase (n-C18:0), EC 2.3.1.41
   H+ + Malonyl-[acyl-carrier protein] + Palmitoyl-ACP (n-C16:0ACP) -> 3-Oxooctadecanoyl-[acyl-carrier protein] + acyl carrier protein + CO2  (cytoplasm)
   Genes: Klebsiella_pneumoniae_CHS222__.RAST.CDS.4697 and Klebsiella_pneumoniae_CHS222__.RAST.CDS.4693

14. 3-oxoacyl-[acyl-carrier-protein] reductase (n-C18:0), EC 1.1.1.100
   3-Oxooctadecanoyl-[acyl-carrier protein] + H+ + NADPH <-> (R)-3-Hydroxyoctadecanoyl-[acyl-carrier protein] + NADP+  (cytoplasm)
   Genes: Klebsiella_pneumoniae_CHS222__.RAST.CDS.4695 or Klebsiella_pneumoniae_CHS222__.RAST.CDS.3716 or Klebsiella_pneumoniae_CHS222__.RAST.CDS.5379 or Klebsiella_pneumoniae_CHS222__.RAST.CDS.4157 or Klebsiella_pneumoniae_CHS222__.RAST.CDS.4383

15. 3-hydroxyacyl-[acyl-carrier-protein] dehydratase (n-C18:0), EC 4.2.1.59
   (R)-3-Hydroxyoctadecanoyl-[acyl-carrier protein] -> H2O + trans-octadec-2-enoyl-[acyl-carrier protein]  (cytoplasm)

16. enoyl-[acyl-carrier-protein] reductase (NADH) (n-C18:0), EC 1.3.1.9
   H+ + NADH + trans-octadec-2-enoyl-[acyl-carrier protein] -> NAD+ + Octadecanoyl-ACP (n-C18:0ACP)  (cytoplasm)
   Genes: Klebsiella_pneumoniae_CHS222__.RAST.CDS.4908

17. 3-oxoacyl-[acyl-carrier-protein] synthase (n-C10:0), EC 2.3.1.41
   H+ + Malonyl-[acyl-carrier protein] + Octanoyl-ACP (n-C8:0ACP) -> 3-Oxodecanoyl-[acyl-carrier protein] + acyl carrier protein + CO2  (cytoplasm)
   Genes: (Klebsiella_pneumoniae_CHS222__.RAST.CDS.4697 and Klebsiella_pneumoniae_CHS222__.RAST.CDS.4693) or Klebsiella_pneumoniae_CHS222__.RAST.CDS.1139

18. 3-oxoacyl-[acyl-carrier-protein] reductase (n-C10:0), EC 1.1.1.100
   3-Oxodecanoyl-[acyl-carrier protein] + H+ + NADPH <-> (R)-3-Hydroxydecanoyl-[acyl-carrier protein] + NADP+  (cytoplasm)
   Genes: Klebsiella_pneumoniae_CHS222__.RAST.CDS.3716 or Klebsiella_pneumoniae_CHS222__.RAST.CDS.4695 or Klebsiella_pneumoniae_CHS222__.RAST.CDS.5379 or Klebsiella_pneumoniae_CHS222__.RAST.CDS.4157 or Klebsiella_pneumoniae_CHS222__.RAST.CDS.4383

19. 3-hydroxyacyl-[acyl-carrier-protein] dehydratase (n-C10:0), EC 4.2.1.59
   (R)-3-Hydroxydecanoyl-[acyl-carrier protein] -> H2O + trans-Dec-2-enoyl-[acyl-carrier protein]  (cytoplasm)

20. enoyl-[acyl-carrier-protein] reductase (NADH) (n-C10:0), EC 1.3.1.9
   H+ + NADH + trans-Dec-2-enoyl-[acyl-carrier protein] -> Decanoyl-ACP (n-C10:0ACP) + NAD+  (cytoplasm)
   Genes: Klebsiella_pneumoniae_CHS222__.RAST.CDS.4908

21. 3-oxoacyl-[acyl-carrier-protein] synthase (n-C12:0), EC 2.3.1.41
   Decanoyl-ACP (n-C10:0ACP) + H+ + Malonyl-[acyl-carrier protein] -> 3-Oxododecanoyl-[acyl-carrier protein] + acyl carrier protein + CO2  (cytoplasm)
   Genes: (Klebsiella_pneumoniae_CHS222__.RAST.CDS.4697 and Klebsiella_pneumoniae_CHS222__.RAST.CDS.4693) or Klebsiella_pneumoniae_CHS222__.RAST.CDS.1139

22. 3-oxoacyl-[acyl-carrier-protein] reductase (n-C12:0), EC 1.1.1.100
   3-Oxododecanoyl-[acyl-carrier protein] + H+ + NADPH <-> (R)-3-Hydroxydodecanoyl-[acyl-carrier protein] + NADP+  (cytoplasm)
   Genes: Klebsiella_pneumoniae_CHS222__.RAST.CDS.5379 or Klebsiella_pneumoniae_CHS222__.RAST.CDS.4695 or Klebsiella_pneumoniae_CHS222__.RAST.CDS.3716 or Klebsiella_pneumoniae_CHS222__.RAST.CDS.4383 or Klebsiella_pneumoniae_CHS222__.RAST.CDS.4157

23. 3-hydroxyacyl-[acyl-carrier-protein] dehydratase (n-C12:0), EC 4.2.1.59
   (R)-3-Hydroxydodecanoyl-[acyl-carrier protein] -> H2O + trans-Dodec-2-enoyl-[acyl-carrier protein]  (cytoplasm)

24. enoyl-[acyl-carrier-protein] reductase (NADH) (n-C12:0), EC 1.3.1.9
   H+ + NADH + trans-Dodec-2-enoyl-[acyl-carrier protein] -> Dodecanoyl-ACP (n-C12:0ACP) + NAD+  (cytoplasm)
   Genes: Klebsiella_pneumoniae_CHS222__.RAST.CDS.4908

25. 10-methyl-dodecanoyl-ACPmalonyl-[acyl-carrier-protein] C-acyltransferase (decarboxylating), EC 2.3.1.41
   10-methyl-dodecanoyl-ACP + H+ + Malonyl-[acyl-carrier protein] -> 12-methyl-3-oxo-tetra-decanoyl-ACP + acyl carrier protein + CO2  (cytoplasm)
   Genes: Klebsiella_pneumoniae_CHS222__.RAST.CDS.4697 and Klebsiella_pneumoniae_CHS222__.RAST.CDS.4693

26. 12-methyl-3-oxo-tetra-decanoyl-ACPNADP+ oxidoreductase, EC 1.1.1.100
   12-methyl-3-oxo-tetra-decanoyl-ACP + H+ + NADPH <-> 12-methyl-3-hydroxy-tetra-decanoyl-ACP + NADP+  (cytoplasm)
   Genes: Klebsiella_pneumoniae_CHS222__.RAST.CDS.5379 or Klebsiella_pneumoniae_CHS222__.RAST.CDS.4695 or Klebsiella_pneumoniae_CHS222__.RAST.CDS.3716 or Klebsiella_pneumoniae_CHS222__.RAST.CDS.4383 or Klebsiella_pneumoniae_CHS222__.RAST.CDS.4157

27. 12-methyl-3-hydroxy-tetra-decanoyl-ACP hydro-lyase, EC 4.2.1.59
   12-methyl-3-hydroxy-tetra-decanoyl-ACP -> 12-methyl-trans-tetra-dec-2-enoyl-ACP + H2O  (cytoplasm)

28. 12-methyl-trans-tetra-dec-2-enoyl-ACPNAD+ oxidoreductase (A-specific), EC 1.3.1.9
   12-methyl-trans-tetra-dec-2-enoyl-ACP + H+ + NADH -> 12-methyl-tetra-decanoyl-ACP + NAD+  (cytoplasm)
   Genes: Klebsiella_pneumoniae_CHS222__.RAST.CDS.4908

29. 12-methyl-tetra-decanoyl-ACPmalonyl-[acyl-carrier-protein] C-acyltransferase (decarboxylating), EC 2.3.1.41
   12-methyl-tetra-decanoyl-ACP + H+ + Malonyl-[acyl-carrier protein] -> 14-methyl-3-oxo-hexa-decanoyl-ACP + acyl carrier protein + CO2  (cytoplasm)
   Genes: Klebsiella_pneumoniae_CHS222__.RAST.CDS.4697 and Klebsiella_pneumoniae_CHS222__.RAST.CDS.4693

30. 14-methyl-3-oxo-hexa-decanoyl-ACPNADP+ oxidoreductase, EC 1.1.1.100
   14-methyl-3-oxo-hexa-decanoyl-ACP + H+ + NADPH <-> 14-methyl-3-hydroxy-hexa-decanoyl-ACP + NADP+  (cytoplasm)
   Genes: Klebsiella_pneumoniae_CHS222__.RAST.CDS.5379 or Klebsiella_pneumoniae_CHS222__.RAST.CDS.3716 or Klebsiella_pneumoniae_CHS222__.RAST.CDS.4695 or Klebsiella_pneumoniae_CHS222__.RAST.CDS.4383 or Klebsiella_pneumoniae_CHS222__.RAST.CDS.4157

31. 14-methyl-3-hydroxy-hexa-decanoyl-ACP hydro-lyase, EC 4.2.1.59
   14-methyl-3-hydroxy-hexa-decanoyl-ACP -> 14-methyl-trans-hexa-dec-2-enoyl-ACP + H2O  (cytoplasm)

32. 14-methyl-trans-hexa-dec-2-enoyl-ACPNAD+ oxidoreductase (A-specific), EC 1.3.1.9
   14-methyl-trans-hexa-dec-2-enoyl-ACP + H+ + NADH -> 14-methyl-hexa-decanoyl-ACP + NAD+  (cytoplasm)
   Genes: Klebsiella_pneumoniae_CHS222__.RAST.CDS.4908

33. 11-methyl-dodecanoyl-ACPmalonyl-[acyl-carrier-protein] C-acyltransferase (decarboxylating), EC 2.3.1.41
   11-methyl-dodecanoyl-ACP + H+ + Malonyl-[acyl-carrier protein] -> 13-methyl-3-oxo-tetra-decanoyl-ACP + acyl carrier protein + CO2  (cytoplasm)
   Genes: Klebsiella_pneumoniae_CHS222__.RAST.CDS.4693 and Klebsiella_pneumoniae_CHS222__.RAST.CDS.4697

34. 13-methyl-3-oxo-tetra-decanoyl-ACPNADP+ oxidoreductase, EC 1.1.1.100
   13-methyl-3-oxo-tetra-decanoyl-ACP + H+ + NADPH <-> 13-methyl-3-hydroxy-tetra-decanoyl-ACP + NADP+  (cytoplasm)
   Genes: Klebsiella_pneumoniae_CHS222__.RAST.CDS.4695 or Klebsiella_pneumoniae_CHS222__.RAST.CDS.3716 or Klebsiella_pneumoniae_CHS222__.RAST.CDS.5379 or Klebsiella_pneumoniae_CHS222__.RAST.CDS.4157 or Klebsiella_pneumoniae_CHS222__.RAST.CDS.4383

35. 13-methyl-3-hydroxy-tetra-decanoyl-ACP hydro-lyase, EC 4.2.1.59
   13-methyl-3-hydroxy-tetra-decanoyl-ACP -> 13-methyl-trans-tetra-dec-2-enoyl-ACP + H2O  (cytoplasm)

36. 13-methyl-trans-tetra-dec-2-enoyl-ACPNAD+ oxidoreductase (A-specific), EC 1.3.1.9
   13-methyl-trans-tetra-dec-2-enoyl-ACP + H+ + NADH -> 13-methyl-tetra-decanoyl-ACP + NAD+  (cytoplasm)
   Genes: Klebsiella_pneumoniae_CHS222__.RAST.CDS.4908

37. 13-methyl-tetra-decanoyl-ACPmalonyl-[acyl-carrier-protein] C-acyltransferase (decarboxylating), EC 2.3.1.41
   13-methyl-tetra-decanoyl-ACP + H+ + Malonyl-[acyl-carrier protein] -> 15-methyl-3-oxo-hexa-decanoyl-ACP + acyl carrier protein + CO2  (cytoplasm)
   Genes: Klebsiella_pneumoniae_CHS222__.RAST.CDS.4697 and Klebsiella_pneumoniae_CHS222__.RAST.CDS.4693

38. 15-methyl-3-oxo-hexa-decanoyl-ACPNADP+ oxidoreductase, EC 1.1.1.100
   15-methyl-3-oxo-hexa-decanoyl-ACP + H+ + NADPH <-> 15-methyl-3-hydroxy-hexa-decanoyl-ACP + NADP+  (cytoplasm)
   Genes: Klebsiella_pneumoniae_CHS222__.RAST.CDS.4157 or Klebsiella_pneumoniae_CHS222__.RAST.CDS.4383 or Klebsiella_pneumoniae_CHS222__.RAST.CDS.4695 or Klebsiella_pneumoniae_CHS222__.RAST.CDS.3716 or Klebsiella_pneumoniae_CHS222__.RAST.CDS.5379

39. 15-methyl-3-hydroxy-hexa-decanoyl-ACP hydro-lyase, EC 4.2.1.59
   15-methyl-3-hydroxy-hexa-decanoyl-ACP -> 15-methyl-trans-hexa-dec-2-enoyl-ACP + H2O  (cytoplasm)

40. 15-methyl-trans-hexa-dec-2-enoyl-ACPNAD+ oxidoreductase (A-specific), EC 1.3.1.9
   15-methyl-trans-hexa-dec-2-enoyl-ACP + H+ + NADH -> 15-methyl-hexa-decanoyl-ACP + NAD+  (cytoplasm)
   Genes: Klebsiella_pneumoniae_CHS222__.RAST.CDS.4908

41. 12-methyl-tridecanoyl-ACPmalonyl-[acyl-carrier-protein] C-acyltransferase (decarboxylating), EC 2.3.1.41
   12-methyl-tridecanoyl-ACP + H+ + Malonyl-[acyl-carrier protein] -> 14-methyl-3-oxo-pentadecanoyl-ACP + acyl carrier protein + CO2  (cytoplasm)
   Genes: Klebsiella_pneumoniae_CHS222__.RAST.CDS.4693 and Klebsiella_pneumoniae_CHS222__.RAST.CDS.4697

42. 14-methyl-3-oxo-pentadecanoyl-ACPNADP+ oxidoreductase, EC 1.1.1.100
   14-methyl-3-oxo-pentadecanoyl-ACP + H+ + NADPH <-> 14-methyl-3-hydroxy-pentadecanoyl-ACP + NADP+  (cytoplasm)
   Genes: Klebsiella_pneumoniae_CHS222__.RAST.CDS.3716 or Klebsiella_pneumoniae_CHS222__.RAST.CDS.4695 or Klebsiella_pneumoniae_CHS222__.RAST.CDS.5379 or Klebsiella_pneumoniae_CHS222__.RAST.CDS.4157 or Klebsiella_pneumoniae_CHS222__.RAST.CDS.4383

43. 2-methylpropionyl-ACPmalonyl-[acyl-carrier-protein] C-acyltransferase (decarboxylating), EC 2.3.1.41
   2-methylpropionyl-ACP,isobutyryl-ACP + H+ + Malonyl-[acyl-carrier protein] -> 4-methyl-3-oxo-pentanoyl-ACP + acyl carrier protein + CO2  (cytoplasm)
   Genes: Klebsiella_pneumoniae_CHS222__.RAST.CDS.4697 and Klebsiella_pneumoniae_CHS222__.RAST.CDS.4693

44. 4-methyl-3-oxo-pentanoyl-ACPNADP+ oxidoreductase, EC 1.1.1.100
   4-methyl-3-oxo-pentanoyl-ACP + H+ + NADPH <-> 4-methyl-3-hydroxy-pentanoyl-ACP + NADP+  (cytoplasm)
   Genes: Klebsiella_pneumoniae_CHS222__.RAST.CDS.4383 or Klebsiella_pneumoniae_CHS222__.RAST.CDS.4157 or Klebsiella_pneumoniae_CHS222__.RAST.CDS.5379 or Klebsiella_pneumoniae_CHS222__.RAST.CDS.3716 or Klebsiella_pneumoniae_CHS222__.RAST.CDS.4695

45. 3-methylbutanoyl-ACPmalonyl-[acyl-carrier-protein] C-acyltransferase (decarboxylating), EC 2.3.1.41
   3-methylbutanoyl-ACP,isovaleryl-ACP + H+ + Malonyl-[acyl-carrier protein] -> 5-methyl-3-oxo-hexanoyl-ACP + acyl carrier protein + CO2  (cytoplasm)
   Genes: Klebsiella_pneumoniae_CHS222__.RAST.CDS.4697 and Klebsiella_pneumoniae_CHS222__.RAST.CDS.4693

46. 5-methyl-3-oxo-hexanoyl-ACPNADP+ oxidoreductase, EC 1.1.1.100
   5-methyl-3-oxo-hexanoyl-ACP + H+ + NADPH <-> 5-methyl-3-hydroxy-hexanoyl-ACP + NADP+  (cytoplasm)
   Genes: Klebsiella_pneumoniae_CHS222__.RAST.CDS.4383 or Klebsiella_pneumoniae_CHS222__.RAST.CDS.4157 or Klebsiella_pneumoniae_CHS222__.RAST.CDS.5379 or Klebsiella_pneumoniae_CHS222__.RAST.CDS.4695 or Klebsiella_pneumoniae_CHS222__.RAST.CDS.3716

47. 5-methyl-3-hydroxy-hexanoyl-ACP hydro-lyase, EC 4.2.1.59
   5-methyl-3-hydroxy-hexanoyl-ACP -> 5-methyl-trans-hex-2-enoyl-ACP + H2O  (cytoplasm)

48. 5-methyl-trans-hex-2-enoyl-ACPNAD+ oxidoreductase (A-specific), EC 1.3.1.9
   5-methyl-trans-hex-2-enoyl-ACP + H+ + NADH -> 5-methyl-hexanoyl-ACP + NAD+  (cytoplasm)
   Genes: Klebsiella_pneumoniae_CHS222__.RAST.CDS.4908

49. 5-methyl-hexanoyl-ACPmalonyl-[acyl-carrier-protein] C-acyltransferase (decarboxylating), EC 2.3.1.41
   5-methyl-hexanoyl-ACP + H+ + Malonyl-[acyl-carrier protein] -> 7-methyl-3-oxo-octanoyl-ACP + acyl carrier protein + CO2  (cytoplasm)
   Genes: Klebsiella_pneumoniae_CHS222__.RAST.CDS.4697 and Klebsiella_pneumoniae_CHS222__.RAST.CDS.4693

50. 7-methyl-3-oxo-octanoyl-ACPNADP+ oxidoreductase, EC 1.1.1.100
   7-methyl-3-oxo-octanoyl-ACP + H+ + NADPH <-> 7-methyl-3-hydroxy-octanoyl-ACP + NADP+  (cytoplasm)
   Genes: Klebsiella_pneumoniae_CHS222__.RAST.CDS.4695 or Klebsiella_pneumoniae_CHS222__.RAST.CDS.3716 or Klebsiella_pneumoniae_CHS222__.RAST.CDS.5379 or Klebsiella_pneumoniae_CHS222__.RAST.CDS.4157 or Klebsiella_pneumoniae_CHS222__.RAST.CDS.4383

51. 7-methyl-3-hydroxy-octanoyl-ACP hydro-lyase, EC 4.2.1.59
   7-methyl-3-hydroxy-octanoyl-ACP -> 7-methyl-trans-oct-2-enoyl-ACP + H2O  (cytoplasm)

52. 7-methyl-trans-oct-2-enoyl-ACPNAD+ oxidoreductase (A-specific), EC 1.3.1.9
   7-methyl-trans-oct-2-enoyl-ACP + H+ + NADH -> 7-methyl-octanoyl-ACP + NAD+  (cytoplasm)
   Genes: Klebsiella_pneumoniae_CHS222__.RAST.CDS.4908

53. 7-methyl-octanoyl-ACPmalonyl-[acyl-carrier-protein] C-acyltransferase (decarboxylating), EC 2.3.1.41
   7-methyl-octanoyl-ACP + H+ + Malonyl-[acyl-carrier protein] -> 9-methyl-3-oxo-decanoyl-ACP + acyl carrier protein + CO2  (cytoplasm)
   Genes: Klebsiella_pneumoniae_CHS222__.RAST.CDS.4693 and Klebsiella_pneumoniae_CHS222__.RAST.CDS.4697

54. 9-methyl-3-oxo-decanoyl-ACPNADP+ oxidoreductase, EC 1.1.1.100
   9-methyl-3-oxo-decanoyl-ACP + H+ + NADPH <-> 9-methyl-3-hydroxy-decanoyl-ACP + NADP+  (cytoplasm)
   Genes: Klebsiella_pneumoniae_CHS222__.RAST.CDS.4157 or Klebsiella_pneumoniae_CHS222__.RAST.CDS.4383 or Klebsiella_pneumoniae_CHS222__.RAST.CDS.4695 or Klebsiella_pneumoniae_CHS222__.RAST.CDS.3716 or Klebsiella_pneumoniae_CHS222__.RAST.CDS.5379

55. 9-methyl-3-hydroxy-decanoyl-ACP hydro-lyase, EC 4.2.1.59
   9-methyl-3-hydroxy-decanoyl-ACP -> 9-methyl-trans-dec-2-enoyl-ACP + H2O  (cytoplasm)

56. 9-methyl-trans-dec-2-enoyl-ACPNAD+ oxidoreductase (A-specific), EC 1.3.1.9
   9-methyl-trans-dec-2-enoyl-ACP + H+ + NADH -> 9-methyl-decanoyl-ACP + NAD+  (cytoplasm)
   Genes: Klebsiella_pneumoniae_CHS222__.RAST.CDS.4908

57. 9-methyl-decanoyl-ACPmalonyl-[acyl-carrier-protein] C-acyltransferase (decarboxylating), EC 2.3.1.41
   9-methyl-decanoyl-ACP + H+ + Malonyl-[acyl-carrier protein] -> 11-methyl-3-oxo-dodecanoyl-ACP + acyl carrier protein + CO2  (cytoplasm)
   Genes: Klebsiella_pneumoniae_CHS222__.RAST.CDS.4697 and Klebsiella_pneumoniae_CHS222__.RAST.CDS.4693

58. 11-methyl-3-oxo-dodecanoyl-ACPNADP+ oxidoreductase, EC 1.1.1.100
   11-methyl-3-oxo-dodecanoyl-ACP + H+ + NADPH <-> 11-methyl-3-hydroxy-dodecanoyl-ACP + NADP+  (cytoplasm)
   Genes: Klebsiella_pneumoniae_CHS222__.RAST.CDS.5379 or Klebsiella_pneumoniae_CHS222__.RAST.CDS.3716 or Klebsiella_pneumoniae_CHS222__.RAST.CDS.4695 or Klebsiella_pneumoniae_CHS222__.RAST.CDS.4383 or Klebsiella_pneumoniae_CHS222__.RAST.CDS.4157

59. 11-methyl-3-hydroxy-dodecanoyl-ACP hydro-lyase, EC 4.2.1.59
   11-methyl-3-hydroxy-dodecanoyl-ACP -> 11-methyl-trans-dodec-2-enoyl-ACP + H2O  (cytoplasm)

60. 11-methyl-trans-dodec-2-enoyl-ACPNAD+ oxidoreductase (A-specific), EC 1.3.1.9
   11-methyl-trans-dodec-2-enoyl-ACP + H+ + NADH -> 11-methyl-dodecanoyl-ACP + NAD+  (cytoplasm)
   Genes: Klebsiella_pneumoniae_CHS222__.RAST.CDS.4908

61. 4-methyl-3-oxo-hexanoyl-ACPmalonyl-[acyl-carrier-protein] C-acyltransferase (decarboxylating), EC 2.3.1.41
   2-methylbutanoyl-ACP,2-methylbutyryl-ACP + H+ + Malonyl-[acyl-carrier protein] -> 4-methyl-3-oxo-hexanoyl-ACP + acyl carrier protein + CO2  (cytoplasm)
   Genes: Klebsiella_pneumoniae_CHS222__.RAST.CDS.4693 and Klebsiella_pneumoniae_CHS222__.RAST.CDS.4697

62. 4-methyl-3-oxo-hexanoyl-ACPNADP+ oxidoreductase, EC 1.1.1.100
   4-methyl-3-oxo-hexanoyl-ACP + H+ + NADPH <-> 4-methyl-3-hydroxy-hexanoyl-ACP + NADP+  (cytoplasm)
   Genes: Klebsiella_pneumoniae_CHS222__.RAST.CDS.4695 or Klebsiella_pneumoniae_CHS222__.RAST.CDS.3716 or Klebsiella_pneumoniae_CHS222__.RAST.CDS.5379 or Klebsiella_pneumoniae_CHS222__.RAST.CDS.4157 or Klebsiella_pneumoniae_CHS222__.RAST.CDS.4383

63. 4-methyl-3-hydroxy-hexanoyl-ACP hydro-lyase, EC 4.2.1.59
   4-methyl-3-hydroxy-hexanoyl-ACP -> 4-methyl-trans-hex-2-enoyl-ACP + H2O  (cytoplasm)

64. 4-methyl-trans-hex-2-enoyl-ACPNAD+ oxidoreductase (A-specific), EC 1.3.1.9
   4-methyl-trans-hex-2-enoyl-ACP + H+ + NADH -> 4-methyl-hexanoyl-ACP + NAD+  (cytoplasm)
   Genes: Klebsiella_pneumoniae_CHS222__.RAST.CDS.4908

65. 4-methyl-hexanoyl-ACPmalonyl-[acyl-carrier-protein] C-acyltransferase (decarboxylating), EC 2.3.1.41
   4-methyl-hexanoyl-ACP + H+ + Malonyl-[acyl-carrier protein] -> 6-methyl-3-oxo-octanoyl-ACP + acyl carrier protein + CO2  (cytoplasm)
   Genes: Klebsiella_pneumoniae_CHS222__.RAST.CDS.4697 and Klebsiella_pneumoniae_CHS222__.RAST.CDS.4693

66. 6-methyl-3-oxo-octanoyl-ACPNADP+ oxidoreductase, EC 1.1.1.100
   6-methyl-3-oxo-octanoyl-ACP + H+ + NADPH <-> 6-methyl-3-hydroxy-octanoyl-ACP + NADP+  (cytoplasm)
   Genes: Klebsiella_pneumoniae_CHS222__.RAST.CDS.4383 or Klebsiella_pneumoniae_CHS222__.RAST.CDS.4157 or Klebsiella_pneumoniae_CHS222__.RAST.CDS.5379 or Klebsiella_pneumoniae_CHS222__.RAST.CDS.4695 or Klebsiella_pneumoniae_CHS222__.RAST.CDS.3716

67. 6-methyl-3-hydroxy-octanoyl-ACP hydro-lyase, EC 4.2.1.59
   6-methyl-3-hydroxy-octanoyl-ACP -> 6-methyl-trans-oct-2-enoyl-ACP + H2O  (cytoplasm)

68. 6-methyl-trans-oct-2-enoyl-ACPNAD+ oxidoreductase (A-specific), EC 1.3.1.9
   6-methyl-trans-oct-2-enoyl-ACP + H+ + NADH -> 6-methyl-octanoyl-ACP + NAD+  (cytoplasm)
   Genes: Klebsiella_pneumoniae_CHS222__.RAST.CDS.4908

69. 6-methyl-octanoyl-ACPmalonyl-[acyl-carrier-protein] C-acyltransferase (decarboxylating), EC 2.3.1.41
   6-methyl-octanoyl-ACP + H+ + Malonyl-[acyl-carrier protein] -> 8-methyl-3-oxo-decanoyl-ACP + acyl carrier protein + CO2  (cytoplasm)
   Genes: Klebsiella_pneumoniae_CHS222__.RAST.CDS.4693 and Klebsiella_pneumoniae_CHS222__.RAST.CDS.4697

70. 8-methyl-3-oxo-decanoyl-ACPNADP+ oxidoreductase, EC 1.1.1.100
   8-methyl-3-oxo-decanoyl-ACP + H+ + NADPH <-> 8-methyl-3-hydroxy-decanoyl-ACP + NADP+  (cytoplasm)
   Genes: Klebsiella_pneumoniae_CHS222__.RAST.CDS.4383 or Klebsiella_pneumoniae_CHS222__.RAST.CDS.4157 or Klebsiella_pneumoniae_CHS222__.RAST.CDS.5379 or Klebsiella_pneumoniae_CHS222__.RAST.CDS.4695 or Klebsiella_pneumoniae_CHS222__.RAST.CDS.3716

71. 8-methyl-3-hydroxy-decanoyl-ACP hydro-lyase, EC 4.2.1.59
   8-methyl-3-hydroxy-decanoyl-ACP -> 8-methyl-trans-dec-2-enoyl-ACP + H2O  (cytoplasm)

72. 8-methyl-trans-dec-2-enoyl-ACPNAD+ oxidoreductase (A-specific), EC 1.3.1.9
   8-methyl-trans-dec-2-enoyl-ACP + H+ + NADH -> 8-methyl-decanoyl-ACP + NAD+  (cytoplasm)
   Genes: Klebsiella_pneumoniae_CHS222__.RAST.CDS.4908

73. 8-methyl-decanoyl-ACPmalonyl-[acyl-carrier-protein] C-acyltransferase (decarboxylating), EC 2.3.1.41
   8-methyl-decanoyl-ACP + H+ + Malonyl-[acyl-carrier protein] -> 10-methyl-3-oxo-dodecanoyl-ACP + acyl carrier protein + CO2  (cytoplasm)
   Genes: Klebsiella_pneumoniae_CHS222__.RAST.CDS.4697 and Klebsiella_pneumoniae_CHS222__.RAST.CDS.4693

74. 10-methyl-3-oxo-dodecanoyl-ACPNADP+ oxidoreductase, EC 1.1.1.100
   10-methyl-3-oxo-dodecanoyl-ACP + H+ + NADPH <-> 10-methyl-3-hydroxy-dodecanoyl-ACP + NADP+  (cytoplasm)
   Genes: Klebsiella_pneumoniae_CHS222__.RAST.CDS.4157 or Klebsiella_pneumoniae_CHS222__.RAST.CDS.4383 or Klebsiella_pneumoniae_CHS222__.RAST.CDS.3716 or Klebsiella_pneumoniae_CHS222__.RAST.CDS.4695 or Klebsiella_pneumoniae_CHS222__.RAST.CDS.5379

75. 10-methyl-3-hydroxy-dodecanoyl-ACP hydro-lyase, EC 4.2.1.59
   10-methyl-3-hydroxy-dodecanoyl-ACP -> 10-methyl-trans-dodec-2-enoyl-ACP + H2O  (cytoplasm)

76. 10-methyl-trans-dodec-2-enoyl-ACPNAD+ oxidoreductase (A-specific), EC 1.3.1.9
   10-methyl-trans-dodec-2-enoyl-ACP + H+ + NADH -> 10-methyl-dodecanoyl-ACP + NAD+  (cytoplasm)
   Genes: Klebsiella_pneumoniae_CHS222__.RAST.CDS.4908

77. 4-methyl-pentanoyl-ACPmalonyl-[acyl-carrier-protein] C-acyltransferase (decarboxylating), EC 2.3.1.41
   4-methyl-pentanoyl-ACP + H+ + Malonyl-[acyl-carrier protein] -> 6-methyl-3-oxo-heptanoyl-ACP + acyl carrier protein + CO2  (cytoplasm)
   Genes: Klebsiella_pneumoniae_CHS222__.RAST.CDS.4697 and Klebsiella_pneumoniae_CHS222__.RAST.CDS.4693

78. 6-methyl-3-oxo-heptanoyl-ACPNADP+ oxidoreductase, EC 1.1.1.100
   6-methyl-3-oxo-heptanoyl-ACP + H+ + NADPH <-> 6-methyl-3-hydroxy-heptanoyl-ACP + NADP+  (cytoplasm)
   Genes: Klebsiella_pneumoniae_CHS222__.RAST.CDS.5379 or Klebsiella_pneumoniae_CHS222__.RAST.CDS.4695 or Klebsiella_pneumoniae_CHS222__.RAST.CDS.3716 or Klebsiella_pneumoniae_CHS222__.RAST.CDS.4383 or Klebsiella_pneumoniae_CHS222__.RAST.CDS.4157

79. 3-oxoacyl-[acyl-carrier-protein] synthase (n-C6:0), EC 2.3.1.41
   Butyryl-ACP (n-C4:0ACP) + H+ + Malonyl-[acyl-carrier protein] -> 3-Oxohexanoyl-[acyl-carrier protein] + acyl carrier protein + CO2  (cytoplasm)
   Genes: (Klebsiella_pneumoniae_CHS222__.RAST.CDS.4697 and Klebsiella_pneumoniae_CHS222__.RAST.CDS.4693) or Klebsiella_pneumoniae_CHS222__.RAST.CDS.1139

80. 3-oxoacyl-[acyl-carrier-protein] reductase (n-C6:0), EC 1.1.1.100
   3-Oxohexanoyl-[acyl-carrier protein] + H+ + NADPH <-> (R)-3-Hydroxyhexanoyl-[acyl-carrier protein] + NADP+  (cytoplasm)
   Genes: Klebsiella_pneumoniae_CHS222__.RAST.CDS.4157 or Klebsiella_pneumoniae_CHS222__.RAST.CDS.4383 or Klebsiella_pneumoniae_CHS222__.RAST.CDS.3716 or Klebsiella_pneumoniae_CHS222__.RAST.CDS.4695 or Klebsiella_pneumoniae_CHS222__.RAST.CDS.5379

81. 3-hydroxyacyl-[acyl-carrier-protein] dehydratase (n-C6:0), EC 4.2.1.59
   (R)-3-Hydroxyhexanoyl-[acyl-carrier protein] -> H2O + trans-Hex-2-enoyl-[acyl-carrier protein]  (cytoplasm)

82. enoyl-[acyl-carrier-protein] reductase (NADH) (n-C6:0), EC 1.3.1.9
   H+ + NADH + trans-Hex-2-enoyl-[acyl-carrier protein] -> Hexanoyl-ACP (n-C6:0ACP) + NAD+  (cytoplasm)
   Genes: Klebsiella_pneumoniae_CHS222__.RAST.CDS.4908

83. 3-oxoacyl-[acyl-carrier-protein] synthase (n-C8:0), EC 2.3.1.41
   H+ + Hexanoyl-ACP (n-C6:0ACP) + Malonyl-[acyl-carrier protein] -> 3-Oxooctanoyl-[acyl-carrier protein] + acyl carrier protein + CO2  (cytoplasm)
   Genes: (Klebsiella_pneumoniae_CHS222__.RAST.CDS.4693 and Klebsiella_pneumoniae_CHS222__.RAST.CDS.4697) or Klebsiella_pneumoniae_CHS222__.RAST.CDS.1139

84. 3-oxoacyl-[acyl-carrier-protein] reductase (n-C8:0), EC 1.1.1.100
   3-Oxooctanoyl-[acyl-carrier protein] + H+ + NADPH <-> (R)-3-Hydroxyoctanoyl-[acyl-carrier protein] + NADP+  (cytoplasm)
   Genes: Klebsiella_pneumoniae_CHS222__.RAST.CDS.5379 or Klebsiella_pneumoniae_CHS222__.RAST.CDS.4695 or Klebsiella_pneumoniae_CHS222__.RAST.CDS.3716 or Klebsiella_pneumoniae_CHS222__.RAST.CDS.4383 or Klebsiella_pneumoniae_CHS222__.RAST.CDS.4157

85. 3-hydroxyacyl-[acyl-carrier-protein] dehydratase (n-C8:0), EC 4.2.1.59
   (R)-3-Hydroxyoctanoyl-[acyl-carrier protein] -> H2O + trans-Oct-2-enoyl-[acyl-carrier protein]  (cytoplasm)

86. enoyl-[acyl-carrier-protein] reductase (NADH) (n-C8:0), EC 1.3.1.9
   H+ + NADH + trans-Oct-2-enoyl-[acyl-carrier protein] -> NAD+ + Octanoyl-ACP (n-C8:0ACP)  (cytoplasm)
   Genes: Klebsiella_pneumoniae_CHS222__.RAST.CDS.4908

87. 6-methyl-heptanoyl-ACPmalonyl-[acyl-carrier-protein] C-acyltransferase (decarboxylating), EC 2.3.1.41
   6-methyl-heptanoyl-ACP + H+ + Malonyl-[acyl-carrier protein] -> 8-methyl-3-oxo-nonanoyl-ACP + acyl carrier protein + CO2  (cytoplasm)
   Genes: Klebsiella_pneumoniae_CHS222__.RAST.CDS.4693 and Klebsiella_pneumoniae_CHS222__.RAST.CDS.4697

88. 8-methyl-3-oxo-nonanoyl-ACPNADP+ oxidoreductase, EC 1.1.1.100
   8-methyl-3-oxo-nonanoyl-ACP + H+ + NADPH <-> 8-methyl-3-hydroxy-nonanoyl-ACP + NADP+  (cytoplasm)
   Genes: Klebsiella_pneumoniae_CHS222__.RAST.CDS.4383 or Klebsiella_pneumoniae_CHS222__.RAST.CDS.4157 or Klebsiella_pneumoniae_CHS222__.RAST.CDS.5379 or Klebsiella_pneumoniae_CHS222__.RAST.CDS.4695 or Klebsiella_pneumoniae_CHS222__.RAST.CDS.3716

89. 8-methyl-nonanoyl-ACPmalonyl-[acyl-carrier-protein] C-acyltransferase (decarboxylating), EC 2.3.1.41
   8-methyl-nonanoyl-ACP + H+ + Malonyl-[acyl-carrier protein] -> 10-methyl-3-oxo-undecanoyl-ACP + acyl carrier protein + CO2  (cytoplasm)
   Genes: Klebsiella_pneumoniae_CHS222__.RAST.CDS.4693 and Klebsiella_pneumoniae_CHS222__.RAST.CDS.4697

90. 10-methyl-3-oxo-undecanoyl-ACPNADP+ oxidoreductase, EC 1.1.1.100
   10-methyl-3-oxo-undecanoyl-ACP + H+ + NADPH <-> 10-methyl-3-hydroxy-undecanoyl-ACP + NADP+  (cytoplasm)
   Genes: Klebsiella_pneumoniae_CHS222__.RAST.CDS.3716 or Klebsiella_pneumoniae_CHS222__.RAST.CDS.4695 or Klebsiella_pneumoniae_CHS222__.RAST.CDS.5379 or Klebsiella_pneumoniae_CHS222__.RAST.CDS.4157 or Klebsiella_pneumoniae_CHS222__.RAST.CDS.4383

91. beta-ketoacyl-ACP synthase, EC 2.3.1.41
   Acetyl-ACP + H+ + Malonyl-[acyl-carrier protein] -> acyl carrier protein + Acetoacetyl-ACP + CO2  (cytoplasm)
   Genes: (Klebsiella_pneumoniae_CHS222__.RAST.CDS.4697 and Klebsiella_pneumoniae_CHS222__.RAST.CDS.4693) or Klebsiella_pneumoniae_CHS222__.RAST.CDS.1139

92. 3-oxoacyl-[acyl-carrier-protein] reductase (n-C4:0), EC 1.1.1.100
   Acetoacetyl-ACP + H+ + NADPH <-> (3R)-3-Hydroxyacyl-[acyl-carrier protein] + NADP+  (cytoplasm)
   Genes: Klebsiella_pneumoniae_CHS222__.RAST.CDS.4157 or Klebsiella_pneumoniae_CHS222__.RAST.CDS.4383 or Klebsiella_pneumoniae_CHS222__.RAST.CDS.4695 or Klebsiella_pneumoniae_CHS222__.RAST.CDS.3716 or Klebsiella_pneumoniae_CHS222__.RAST.CDS.5379

93. 3-hydroxyacyl-[acyl-carrier-protein] dehydratase (n-C4:0), EC 4.2.1.59
   (3R)-3-Hydroxyacyl-[acyl-carrier protein] -> But-2-enoyl-[acyl-carrier protein] + H2O  (cytoplasm)

94. enoyl-[acyl-carrier-protein] reductase (NADH) (n-C4:0), EC 1.3.1.9
   But-2-enoyl-[acyl-carrier protein] + H+ + NADH -> Butyryl-ACP (n-C4:0ACP) + NAD+  (cytoplasm)
   Genes: Klebsiella_pneumoniae_CHS222__.RAST.CDS.4908

95. 12-methyl-trans-tridec-2-enoyl-ACPNAD+ oxidoreductase (A-specific), EC 1.3.1.9
   12-methyl-trans-tridec-2-enoyl-ACP + H+ + NADH -> 12-methyl-tridecanoyl-ACP + NAD+  (cytoplasm)
   Genes: Klebsiella_pneumoniae_CHS222__.RAST.CDS.4908

96. 14-methyl-trans-pentadec-2-enoyl-ACPNAD+ oxidoreductase (A-specific), EC 1.3.1.9
   14-methyl-trans-pentadec-2-enoyl-ACP + H+ + NADH -> 14-methyl-pentadecanoyl-ACP + NAD+  (cytoplasm)
   Genes: Klebsiella_pneumoniae_CHS222__.RAST.CDS.4908

97. 4-methyl-trans-pent-2-enoyl-ACPNAD+ oxidoreductase (A-specific), EC 1.3.1.9
   4-methyl-trans-pent-2-enoyl-ACP + H+ + NADH -> 4-methyl-pentanoyl-ACP + NAD+  (cytoplasm)
   Genes: Klebsiella_pneumoniae_CHS222__.RAST.CDS.4908

98. 6-methyl-trans-hept-2-enoyl-ACPNAD+ oxidoreductase (A-specific), EC 1.3.1.9
   6-methyl-trans-hept-2-enoyl-ACP + H+ + NADH -> 6-methyl-heptanoyl-ACP + NAD+  (cytoplasm)
   Genes: Klebsiella_pneumoniae_CHS222__.RAST.CDS.4908

99. 8-methyl-trans-non-2-enoyl-ACPNAD+ oxidoreductase (A-specific), EC 1.3.1.9
   8-methyl-trans-non-2-enoyl-ACP + H+ + NADH -> 8-methyl-nonanoyl-ACP + NAD+  (cytoplasm)
   Genes: Klebsiella_pneumoniae_CHS222__.RAST.CDS.4908

100. 3-hydroxyacyl-CoA dehydratase (3-hydroxyisobutyryl-CoA), EC 4.2.1.17
   2-Methylprop-2-enoyl-CoA + H2O -> (S)-3-Hydroxyisobutyryl-CoA  (cytoplasm)
   Genes: Klebsiella_pneumoniae_CHS222__.RAST.CDS.1150 or Klebsiella_pneumoniae_CHS222__.RAST.CDS.2919

101. 2-Methylprop-2-enoyl-CoA (2-Methylbut-2-enoyl-CoA), EC 4.2.1.17
   2-methylcrotonoyl-CoA(4-) + H2O <-> (2S,3S)-3-hydroxy-2-methylbutanoyl-CoA(4-)  (cytoplasm)
   Genes: Klebsiella_pneumoniae_CHS222__.RAST.CDS.2919 or Klebsiella_pneumoniae_CHS222__.RAST.CDS.1150

102. 3-hydroxyacyl-CoA dehydrogenase (2-Methylacetoacetyl-CoA), EC 1.1.1.35
   (2S,3S)-3-hydroxy-2-methylbutanoyl-CoA(4-) + NAD+ <-> 2-methylacetoacetyl-CoA(4-) + H+ + NADH  (cytoplasm)
   Genes: (Klebsiella_pneumoniae_CHS222__.RAST.CDS.2919 or Klebsiella_pneumoniae_CHS222__.RAST.CDS.306 or Klebsiella_pneumoniae_CHS222__.RAST.CDS.1150) and unknown gene

103. Fatty-Acid- Coenzyme A Ligase (Tetradecanoate), EC 6.2.1.3
   ATP + CoA + tetradecanoate (n-C14:0) -> AMP + Diphosphate + Tetradecanoyl-CoA (n-C14:0CoA)  (cytoplasm)
   Genes: Klebsiella_pneumoniae_CHS222__.RAST.CDS.604

104. C160 Fatty Acid Activation, EC 6.2.1.3
   ATP + CoA + Hexadecanoate (n-C16:0) -> AMP + Palmitoyl-CoA (n-C16:0CoA) + Diphosphate  (cytoplasm)
   Genes: Klebsiella_pneumoniae_CHS222__.RAST.CDS.604

105. Fatty-Acid- Coenzyme A Ligase (Hexadecenoate)
   ATP + CoA + Hexadecenoate (n-C16:1) <-> AMP + Hexadecenoyl-CoA (n-C16:1CoA) + Diphosphate  (cytoplasm)
   Genes: Klebsiella_pneumoniae_CHS222__.RAST.CDS.604

106. C180 Fatty Acid Activation, EC 6.2.1.3
   ATP + CoA + octadecanoate (n-C18:0) -> AMP + Diphosphate + Stearoyl-CoA (n-C18:0CoA)  (cytoplasm)
   Genes: Klebsiella_pneumoniae_CHS222__.RAST.CDS.604

107. C181 Fatty Acid Activation, EC 6.2.1.3
   ATP + CoA + octadecenoate (n-C18:1) -> AMP + Octadecenoyl-CoA (n-C18:1CoA) + Diphosphate  (cytoplasm)
   Genes: Klebsiella_pneumoniae_CHS222__.RAST.CDS.604

108. fatty-acid--CoA ligase (ANTEISO15), EC 6.2.1.3
   ATP + CoA + Fatty acid (Anteiso-C15:0) <-> fa4coa,Anteiso-C15:0 CoA Anteisopentadecanoyl-CoA + AMP + Diphosphate  (cytoplasm)
   Genes: Klebsiella_pneumoniae_CHS222__.RAST.CDS.604

109. fatty-acid--CoA ligase (ANTEISO17), EC 6.2.1.3
   ATP + CoA + Fatty acid (Anteiso-C17:0) <-> fa12coa,Anteiso-C17:0 CoA Anteisoheptadecanoyl-CoA + AMP + Diphosphate  (cytoplasm)
   Genes: Klebsiella_pneumoniae_CHS222__.RAST.CDS.604

110. fatty-acid--CoA ligase (ISO14), EC 6.2.1.3
   ATP + CoA + Fatty acid (Iso-C14:0) <-> AMP + fa1coa,Iso-C14:0 CoA Isotetradecanoyl-CoA + Diphosphate  (cytoplasm)
   Genes: Klebsiella_pneumoniae_CHS222__.RAST.CDS.604

111. fatty-acid--CoA ligase (ISO15), EC 6.2.1.3
   ATP + CoA + Fatty acid (Iso-C15:0) <-> AMP + fa3coa,Iso-C15:0 CoA Isopentadecanoyl-CoA + Diphosphate  (cytoplasm)
   Genes: Klebsiella_pneumoniae_CHS222__.RAST.CDS.604

112. fatty-acid--CoA ligase (ISO16), EC 6.2.1.3
   ATP + CoA + Fatty acid (iso-C16:0) <-> AMP + fa6coa,Iso-C16:0 CoA Isohexadecanoyl-CoA + Diphosphate  (cytoplasm)
   Genes: Klebsiella_pneumoniae_CHS222__.RAST.CDS.604

113. fatty-acid--CoA ligase (ISO17), EC 6.2.1.3
   ATP + CoA + Fatty acid (Iso-C17:0) <-> AMP + fa11coa, Iso-C17:0 CoA Isoheptadecanoyl-CoA + Diphosphate  (cytoplasm)
   Genes: Klebsiella_pneumoniae_CHS222__.RAST.CDS.604

114. 3-hydroxyacyl-CoA dehydrogenase (acetoacetyl-CoA), EC 1.1.1.35
   Acetoacetyl-CoA + H+ + NADH <-> (S)-3-hydroxybutanoyl-CoA(4-) + NAD+  (cytoplasm)
   Genes: (Klebsiella_pneumoniae_CHS222__.RAST.CDS.2919 or Klebsiella_pneumoniae_CHS222__.RAST.CDS.306 or Klebsiella_pneumoniae_CHS222__.RAST.CDS.1150) and unknown gene

115. 3-hydroxyacyl-CoA dehydratase (3-hydroxybutanoyl-CoA), EC 4.2.1.17
   (S)-3-hydroxybutanoyl-CoA(4-) <-> crotonoyl-CoA(4-) + H2O  (cytoplasm)
   Genes: Klebsiella_pneumoniae_CHS222__.RAST.CDS.2919 or Klebsiella_pneumoniae_CHS222__.RAST.CDS.1150

116. 3-hydroxyacyl-CoA dehydrogenase (3-oxohexanoyl-CoA), EC 1.1.1.35
   3-Oxohexanoyl-CoA + H+ + NADH <-> (S)-3-Hydroxyhexanoyl-CoA + NAD+  (cytoplasm)
   Genes: unknown gene and (Klebsiella_pneumoniae_CHS222__.RAST.CDS.306 or Klebsiella_pneumoniae_CHS222__.RAST.CDS.1150 or Klebsiella_pneumoniae_CHS222__.RAST.CDS.2919)

117. 3-hydroxyacyl-CoA dehydrogenase (3-oxooctanoyl-CoA), EC 1.1.1.35
   3-Oxooctanoyl-CoA + H+ + NADH <-> (S)-3-Hydroxyoctanoyl-CoA + NAD+  (cytoplasm)
   Genes: (Klebsiella_pneumoniae_CHS222__.RAST.CDS.1150 or Klebsiella_pneumoniae_CHS222__.RAST.CDS.306 or Klebsiella_pneumoniae_CHS222__.RAST.CDS.2919) and unknown gene

118. 3-hydroxyacyl-CoA dehydratase (3-hydroxyoctanoyl-CoA), EC 4.2.1.17
   (S)-3-Hydroxyoctanoyl-CoA <-> H2O + trans-Oct-2-enoyl-CoA  (cytoplasm)
   Genes: Klebsiella_pneumoniae_CHS222__.RAST.CDS.2919 or Klebsiella_pneumoniae_CHS222__.RAST.CDS.1150

119. 3-hydroxyacyl-CoA dehydrogenase (3-oxodecanoyl-CoA), EC 1.1.1.35
   3-Oxodecanoyl-CoA + H+ + NADH <-> (S)-3-Hydroxydecanoyl-CoA + NAD+  (cytoplasm)
   Genes: unknown gene and (Klebsiella_pneumoniae_CHS222__.RAST.CDS.1150 or Klebsiella_pneumoniae_CHS222__.RAST.CDS.306 or Klebsiella_pneumoniae_CHS222__.RAST.CDS.2919)

120. 3-hydroxyacyl-CoA dehydratase (3-hydroxydecanoyl-CoA), EC 4.2.1.17
   (S)-3-Hydroxydecanoyl-CoA <-> trans-Dec-2-enoyl-CoA + H2O  (cytoplasm)
   Genes: Klebsiella_pneumoniae_CHS222__.RAST.CDS.2919 or Klebsiella_pneumoniae_CHS222__.RAST.CDS.1150

121. 3-hydroxyacyl-CoA dehydrogenase (3-oxododecanoyl-CoA), EC 1.1.1.35
   3-Oxododecanoyl-CoA + H+ + NADH <-> (S)-3-Hydroxydodecanoyl-CoA + NAD+  (cytoplasm)
   Genes: unknown gene and (Klebsiella_pneumoniae_CHS222__.RAST.CDS.2919 or Klebsiella_pneumoniae_CHS222__.RAST.CDS.306 or Klebsiella_pneumoniae_CHS222__.RAST.CDS.1150)

122. 3-hydroxyacyl-CoA dehydratase (3-hydroxydodecanoyl-CoA), EC 4.2.1.17
   (S)-3-Hydroxydodecanoyl-CoA <-> trans-Dodec-2-enoyl-CoA + H2O  (cytoplasm)
   Genes: Klebsiella_pneumoniae_CHS222__.RAST.CDS.1150 or Klebsiella_pneumoniae_CHS222__.RAST.CDS.2919

123. 3-hydroxyacyl-CoA dehydrogenase (3-oxotetradecanoyl-CoA), EC 1.1.1.35
   3-Oxotetradecanoyl-CoA + H+ + NADH <-> (S)-3-Hydroxytetradecanoyl-CoA + NAD+  (cytoplasm)
   Genes: unknown gene and (Klebsiella_pneumoniae_CHS222__.RAST.CDS.306 or Klebsiella_pneumoniae_CHS222__.RAST.CDS.1150 or Klebsiella_pneumoniae_CHS222__.RAST.CDS.2919)

124. 3-hydroxyacyl-CoA dehydratase (3-hydroxytetradecanoyl-CoA), EC 4.2.1.17
   (S)-3-Hydroxytetradecanoyl-CoA <-> H2O + trans-Tetradec-2-enoyl-CoA  (cytoplasm)
   Genes: Klebsiella_pneumoniae_CHS222__.RAST.CDS.1150 or Klebsiella_pneumoniae_CHS222__.RAST.CDS.2919

125. 3-hydroxyacyl-CoA dehydrogenase (3-oxohexadecanoyl-CoA), EC 1.1.1.35
   3-oxopalmitoyl-CoA(4-) + H+ + NADH <-> (S)-3-Hydroxyhexadecanoyl-CoA + NAD+  (cytoplasm)
   Genes: unknown gene and (Klebsiella_pneumoniae_CHS222__.RAST.CDS.306 or Klebsiella_pneumoniae_CHS222__.RAST.CDS.1150 or Klebsiella_pneumoniae_CHS222__.RAST.CDS.2919)

126. 3-hydroxyacyl-CoA dehydratase (3-hydroxyhexadecanoyl-CoA), EC 4.2.1.17
   (S)-3-Hydroxyhexadecanoyl-CoA <-> H2O + trans-Hexadec-2-enoyl-CoA  (cytoplasm)
   Genes: Klebsiella_pneumoniae_CHS222__.RAST.CDS.1150 or Klebsiella_pneumoniae_CHS222__.RAST.CDS.2919

127. 3-hydroxyadipyl-CoA dehydrogenase (NADH), EC 1.1.1.35
   (3S)-3-Hydroxyadipyl-CoA + NAD+ -> H+ + NADH + 3-Oxoadipyl-CoA  (cytoplasm)
   Genes: (Klebsiella_pneumoniae_CHS222__.RAST.CDS.1150 or Klebsiella_pneumoniae_CHS222__.RAST.CDS.306 or Klebsiella_pneumoniae_CHS222__.RAST.CDS.2919) and unknown gene

Subsystem: Fatty acid synthesis